CA1P biosynthesis

Organism: Cucumis melo
Source: MuskmelonCyc enzyme list, placed on PMN pathways by enzyme name (computationally predicted pathway/genome database)

Identifier: PWYQT-4433
Synonyms: 2-carboxy-D-arabinitol 1-phosphate biosynthesis
Pathway class: Sugar Derivative Biosynthesis

Summary (from the reference record of this pathway):
General Information: 2-carboxy-D-arabinitol 1-phosphate (CA1P) limits photosynthetic CO2 assimilation at low light because it is a potent, naturally occurring inhibitor of Rubisco (ribulose-1,5-bisphosphate carboxylase/oxygenase; see Calvin-Benson-Bassham cycle). Indeed, Rubisco is only active when an essential lysine residue within the large subunit is carbamylated with CO2 followed by coordination of Mg2+ to form a ternary complex at the catalytic site [PMID 11848907]. CA1P is a naturally occurring analogue of the transition-state of the carboxylase reaction. Its tight binding to the active site of carbamylated Rubisco inhibits the enzyme's catalytic activity [PMID 16593807]. CA1P is important in the diurnal regulation of photosynthesis, particularly during periods of low irradiance or darkness. On transition from dark to light, Rubisco activase promotes the release of CA1P from the catalytic site of Rubisco, and free CA1P is rendered noninhibitory by the action of a light-activated CA1P-phosphatase. CA1P has been shown to be synthesized in a variety of plant species including Arabidopsis thaliana [PMID 16668153] but its biosynthetic pathway has only been determined by radiotracer experiments [PMID 16669073, 11917127] and no enzymes of this biosynthetic process have been characterized.

Reaction steps:
1. β-D-fructofuranose 1,6-bisphosphate => hamamelose-2^1,5-bisphosphate (RXNQT-4146)
   no enzyme is linked to this step in the database
2. hamamelose-2^1,5-bisphosphate + 2 H2O => hamamelose + 2 phosphate (RXNQT-4147)
   no enzyme is linked to this step in the database
3. hamamelose => 2-carboxy-D-arabinitol (RXNQT-4148)
   no enzyme is linked to this step in the database
4. H2O + 2-carboxy-D-arabinitol 1-phosphate => phosphate + 2-carboxy-D-arabinitol (EC 3.1.3.63; 2-CARBOXY-D-ARABINITOL-1-PHOSPHATASE-RXN)
   enzyme: 2-carboxy-D-arabinitol-1-phosphatase, encoded by MELO3C021448.2, MELO3C002601.2

Genes (2): MELO3C021448.2, MELO3C002601.2
